XMP biosynthesis via de novo pathway in Vibrio ichthyoenteri ATCC 700023

Class: Purine metabolism. Proteins placed by automatic annotation (unreviewed entries).

Sub-pathway: XMP from IMP
Step 1 of 1: IMP dehydrogenase (EC 1.1.1.205). Genes: guaB (VII00023_10060, F9RWB9)
  IMP + NAD(+) + H2O = XMP + NADH + H(+) [RHEA:11708]
